A KEGG organism pathway
Organism: Sulfurihydrogenibium sp. YO3AOP1 (Prokaryotes > Bacteria > Aquificota > Sulfurihydrogenibium)
The steps and any description are KEGG's general ones. This genome's genes are matched to them by orthology.

[Reaction sequence 1 (genes listed for only part of it)]
Step 1: D-Glucose 1-phosphate => UDP-glucose. UTP + D-Glucose 1-phosphate <=> Diphosphate + UDP-glucose (R00289, EC 2.7.7.9). Catalysed by UTP--glucose-1-phosphate uridylyltransferase: SYO3AOP1_0857.
Step 2: UDP-glucose => Amylose. Reaction R00292. No gene is listed for this step.
Step 3: From the substrate of step 1: D-Glucose 1-phosphate => ADP-glucose. Reaction R00948. No gene is listed for this step.
Step 4: ADP-glucose => Amylose. ADP-glucose + Amylose <=> ADP + Amylose (R02421, EC 2.4.1.21). Catalysed by starch synthase: SYO3AOP1_1386.
Step 5: Amylose <=> Starch (R02110, EC 2.4.1.18). Catalysed by 1,4-alpha-glucan branching enzyme: SYO3AOP1_0560.

[Further reactions]
- Starch => D-Glucose 1-phosphate. Starch + Orthophosphate <=> Amylose + D-Glucose 1-phosphate (R02111, EC 2.4.1.1). Catalysed by 4-alpha-glucanotransferase: SYO3AOP1_0998.
- D-Glucose 6-phosphate <=> D-Fructose 6-phosphate (R00771, EC 5.3.1.9). Catalysed by glucose-6-phosphate isomerase: SYO3AOP1_1561.
- Maltose => D-Glucose + Amylose. Amylose + n D-Glucose <=> n Maltose (R05196, EC 2.4.1.25). Catalysed by 4-alpha-glucanotransferase: SYO3AOP1_0998.

Name of this pathway: Starch and sucrose metabolism - Sulfurihydrogenibium sp. YO3AOP1
KEGG pathway sul00500
Class: Metabolism > Carbohydrate metabolism
